Protoporphyrin-IX biosynthesis in Maritalea mobilis

Class: Porphyrin-containing compound metabolism. Proteins placed by automatic annotation (unreviewed entries).

Sub-pathway: 5-aminolevulinate from glycine
Step 1 of 1: 5-aminolevulinate synthase (EC 2.3.1.37). Genes: ATL17_2120 (A0A4R6VLV4)
  succinyl-CoA + glycine + H(+) = 5-aminolevulinate + CO2 + CoA [RHEA:12921]

Sub-pathway: coproporphyrinogen-III from 5-aminolevulinate
Step 1 of 4: porphobilinogen synthase (EC 4.2.1.24). Genes: ATL17_0119 (A0A4R6VTX4)
  2 5-aminolevulinate = porphobilinogen + 2 H2O + H(+) [RHEA:24064]
Step 2 of 4: hydroxymethylbilane synthase (EC 2.5.1.61). Genes: hemC (ATL17_2781, A0A4R6VJ04)
  4 porphobilinogen + H2O = hydroxymethylbilane + 4 NH4(+) [RHEA:13185]
Step 4 of 4: uroporphyrinogen decarboxylase (EC 4.1.1.37). Genes: hemE (ATL17_2901, A0A4R6VJM7)
  uroporphyrinogen III + 4 H(+) = coproporphyrinogen III + 4 CO2 [RHEA:19865]

Sub-pathway: protoporphyrinogen-IX from coproporphyrinogen-III (AdoMet route)
Step 1 of 1: coproporphyrinogen dehydrogenase (EC 1.3.98.3). Genes: ATL17_1014 (A0A4V6PX66)
  coproporphyrinogen III + 2 S-adenosyl-L-methionine = protoporphyrinogen IX + 2 5'-deoxyadenosine + 2 L-methionine + 2 CO2 [RHEA:15425]

Sub-pathway: protoporphyrinogen-IX from coproporphyrinogen-III (O2 route)
Step 1 of 1: coproporphyrinogen oxidase (EC 1.3.3.3). Genes: hemF (ATL17_0970, A0A4R6VW48)
  coproporphyrinogen III + O2 + 2 H(+) = protoporphyrinogen IX + 2 CO2 + 2 H2O [RHEA:18257]

Sub-pathway: protoporphyrin-IX from protoporphyrinogen-IX
Step 1 of 1. Genes: ATL17_2900 (A0A4R6VQ80)
  protoporphyrinogen IX + 3 A = protoporphyrin IX + 3 AH2 [RHEA:62000]
